A KEGG organism pathway
Organism: Glossina fuscipes (tsetse fly) (Eukaryotes > Animals > Insects > Diptera)
Derived from the reference map by orthology, which does not show that the pathway is active here.

Reaction sequence 1
1. Pyruvate + Thiamin diphosphate => 2-(alpha-Hydroxyethyl)thiamine diphosphate. Pyruvate + Thiamin diphosphate <=> 2-(alpha-Hydroxyethyl)thiamine diphosphate + CO2 (R00014, EC 1.2.4.1). Catalysed by pyruvate dehydrogenase E1 component subunit alpha: 119633662, 119644732; pyruvate dehydrogenase E1 component subunit beta: Pdhb (119635027).
2. 2-(alpha-Hydroxyethyl)thiamine diphosphate + Enzyme N6-(lipoyl)lysine <=> [Dihydrolipoyllysine-residue acetyltransferase] S-acetyldihydrolipoyllysine + Thiamin diphosphate (R03270, EC 1.2.4.1). Catalysed by pyruvate dehydrogenase E1 component subunit alpha: 119633662, 119644732; pyruvate dehydrogenase E1 component subunit beta: Pdhb.
3. [Dihydrolipoyllysine-residue acetyltransferase] S-acetyldihydrolipoyllysine => Acetyl-CoA + Enzyme N6-(dihydrolipoyl)lysine. Acetyl-CoA + Enzyme N6-(dihydrolipoyl)lysine <=> CoA + [Dihydrolipoyllysine-residue acetyltransferase] S-acetyldihydrolipoyllysine (R02569, EC 2.3.1.12). Catalysed by pyruvate dehydrogenase E2 component (dihydrolipoyllysine-residue acetyltransferase): muc (119633243).
  Alternative to steps 1-3: Pyruvate => Acetyl-CoA. Pyruvate + CoA + NAD+ <=> Acetyl-CoA + CO2 + NADH + H+ (R00209, EC 1.2.1.104). Catalysed by pyruvate dehydrogenase E1 component subunit alpha: 119633662, 119644732; pyruvate dehydrogenase E1 component subunit beta: Pdhb; dihydrolipoyl dehydrogenase: 119632653; pyruvate dehydrogenase E2 component (dihydrolipoyllysine-residue acetyltransferase): muc.
4. Enzyme N6-(dihydrolipoyl)lysine <=> Enzyme N6-(lipoyl)lysine. Enzyme N6-(dihydrolipoyl)lysine + NAD+ <=> Enzyme N6-(lipoyl)lysine + NADH + H+ (R07618, EC 1.8.1.4). Catalysed by dihydrolipoyl dehydrogenase: 119632653.

Reaction sequence 2
1. Glycine + Lipoylprotein <=> [Protein]-S8-aminomethyldihydrolipoyllysine + CO2 (R03425, EC 1.4.4.2). Catalysed by glycine cleavage system P protein (glycine dehydrogenase): 119634611.
2. [Protein]-S8-aminomethyldihydrolipoyllysine + Tetrahydrofolate <=> Dihydrolipoylprotein + 5,10-Methylenetetrahydrofolate + Ammonia (R04125, EC 2.1.2.10). Catalysed by glycine cleavage system T protein (aminomethyltransferase): 119631593.
3. Dihydrolipoylprotein <=> Lipoylprotein. Dihydrolipoylprotein + NAD+ <=> Lipoylprotein + NADH + H+ (R03815, EC 1.8.1.4). Catalysed by dihydrolipoyl dehydrogenase: 119632653.
4. From the substrate of step 2: Glycine + Tetrahydrofolate => Ammonia + 5,10-Methylenetetrahydrofolate. Glycine + Tetrahydrofolate + NAD+ <=> 5,10-Methylenetetrahydrofolate + Ammonia + CO2 + NADH + H+ (R01221, EC 1.4.1.27). Catalysed by glycine cleavage system P protein (glycine dehydrogenase): 119634611; dihydrolipoyl dehydrogenase: 119632653; glycine cleavage system T protein (aminomethyltransferase): 119631593; glycine cleavage system H protein: ppl (119645354).

Reaction sequence 3
1. Octanoyl-[acp] => [Glycine cleavage system H]-N6-octanoyl-L-lysine. Octanoyl-[acp] + Glycine cleavage system H <=> [Glycine cleavage system H]-N6-octanoyl-L-lysine + Acyl-carrier protein (R12428, EC 2.3.1.181). Catalysed by lipoyl(octanoyl) transferase 2: Lipt2 (119634832).
2. [Glycine cleavage system H]-N6-octanoyl-L-lysine => Dihydrolipoylprotein. [Glycine cleavage system H]-N6-octanoyl-L-lysine + [Fe-S] cluster scaffold protein carrying a [4Fe-4S]2+ cluster + 2 S-Adenosyl-L-methionine + 2 Reduced [2Fe-2S] ferredoxin + 8 H+ <=> Dihydrolipoylprotein + [Fe-S] cluster scaffold protein + 2 Hydrogen sulfide + 4 Fe2+ + 2 L-Methionine + 2 5'-Deoxyadenosine + 2 Oxidized [2Fe-2S] ferredoxin (R12424, EC 2.8.1.8). Catalysed by lipoyl synthase: Las (119637869).
3. Dihydrolipoylprotein => Enzyme N6-(dihydrolipoyl)lysine. Dihydrolipoylprotein + Lipoyl-carrier protein E2 <=> Glycine cleavage system H + Enzyme N6-(dihydrolipoyl)lysine (R12432, EC 2.3.1.204). Catalysed by lipoyltransferase 1: Lipt1 (119642494).

Reaction sequence 4
1. Octanoyl-[acp] => [Lipoyl-carrier protein E2]-N6-octanoyl-L-lysine. Octanoyl-[acp] + Lipoyl-carrier protein E2 <=> [Lipoyl-carrier protein E2]-N6-octanoyl-L-lysine + Acyl-carrier protein (R12427, EC 2.3.1.181). Catalysed by lipoyltransferase 1: Lipt1.
2. [Lipoyl-carrier protein E2]-N6-octanoyl-L-lysine => Enzyme N6-(dihydrolipoyl)lysine. [Lipoyl-carrier protein E2]-N6-octanoyl-L-lysine + [Fe-S] cluster scaffold protein carrying a [4Fe-4S]2+ cluster + 2 S-Adenosyl-L-methionine + 2 Reduced [2Fe-2S] ferredoxin + 8 H+ <=> Enzyme N6-(dihydrolipoyl)lysine + [Fe-S] cluster scaffold protein + 2 Hydrogen sulfide + 4 Fe2+ + 2 L-Methionine + 2 5'-Deoxyadenosine + 2 Oxidized [2Fe-2S] ferredoxin (R12423, EC 2.8.1.8). Catalysed by lipoyl synthase: Las.
3. From the substrate of step 1: Octanoyl-[acp] => [Glycine cleavage system H]-N6-octanoyl-L-lysine. Reaction R12428 (Lipt2), as in step 1 of reaction sequence 3.
4. [Glycine cleavage system H]-N6-octanoyl-L-lysine => Dihydrolipoylprotein. Reaction R12424 (Las), as in step 2 of reaction sequence 3.

Further reactions
  Links Enzyme N6-(dihydrolipoyl)lysine + 2-Methylpropanoyl-CoA and [Dihydrolipoyllysine-residue (2-methylpropanoyl)transferase] S-(2-methylpropanoyl)dihydrolipoyllysine. 2-Methylpropanoyl-CoA + Enzyme N6-(dihydrolipoyl)lysine <=> CoA + [Dihydrolipoyllysine-residue (2-methylpropanoyl)transferase] S-(2-methylpropanoyl)dihydrolipoyllysine (R02662, EC 2.3.1.168). Catalysed by 2-oxoisovalerate dehydrogenase E2 component (dihydrolipoyl transacylase): Dbct (119642926).
  Links Enzyme N6-(dihydrolipoyl)lysine + (S)-2-Methylbutanoyl-CoA and [Dihydrolipoyllysine-residue (2-methylpropanoyl)transferase] S-(2-methylbutanoyl)dihydrolipoyllysine. (S)-2-Methylbutanoyl-CoA + Enzyme N6-(dihydrolipoyl)lysine <=> CoA + [Dihydrolipoyllysine-residue (2-methylpropanoyl)transferase] S-(2-methylbutanoyl)dihydrolipoyllysine (R03174, EC 2.3.1.168). Catalysed by 2-oxoisovalerate dehydrogenase E2 component (dihydrolipoyl transacylase): Dbct.
  Links Enzyme N6-(dihydrolipoyl)lysine + 3-Methylbutanoyl-CoA and [Dihydrolipoyllysine-residue (2-methylpropanoyl)transferase] S-(3-methylbutanoyl)dihydrolipoyllysine. 3-Methylbutanoyl-CoA + Enzyme N6-(dihydrolipoyl)lysine <=> CoA + [Dihydrolipoyllysine-residue (2-methylpropanoyl)transferase] S-(3-methylbutanoyl)dihydrolipoyllysine (R04097, EC 2.3.1.168). Catalysed by 2-oxoisovalerate dehydrogenase E2 component (dihydrolipoyl transacylase): Dbct.
  2-Oxoglutarate + Thiamin diphosphate => 3-Carboxy-1-hydroxypropyl-ThPP. 2-Oxoglutarate + Thiamin diphosphate <=> 3-Carboxy-1-hydroxypropyl-ThPP + CO2 (R00621, EC 1.2.4.2). Catalysed by 2-oxoglutarate dehydrogenase E1 component: 119631707, 119644948.
  3-Carboxy-1-hydroxypropyl-ThPP + Enzyme N6-(lipoyl)lysine <=> [Dihydrolipoyllysine-residue succinyltransferase] S-succinyldihydrolipoyllysine + Thiamin diphosphate (R03316, EC 1.2.4.2). Catalysed by 2-oxoglutarate dehydrogenase E1 component: 119631707, 119644948.
  Links Thiamin diphosphate + 3-Methyl-2-oxobutanoic acid and 2-Methyl-1-hydroxypropyl-ThPP. 3-Methyl-2-oxobutanoic acid + Thiamin diphosphate <=> 2-Methyl-1-hydroxypropyl-ThPP + CO2 (R07599, EC 1.2.4.4). Catalysed by 2-oxoisovalerate dehydrogenase E1 component subunit alpha: 119640298, BckdhA (119641484); 2-oxoisovalerate dehydrogenase E1 component subunit beta: BckdhB (119640605).
  Links 2-Methyl-1-hydroxypropyl-ThPP + Enzyme N6-(lipoyl)lysine and Thiamin diphosphate + [Dihydrolipoyllysine-residue (2-methylpropanoyl)transferase] S-(2-methylpropanoyl)dihydrolipoyllysine. 2-Methyl-1-hydroxypropyl-ThPP + Enzyme N6-(lipoyl)lysine <=> [Dihydrolipoyllysine-residue (2-methylpropanoyl)transferase] S-(2-methylpropanoyl)dihydrolipoyllysine + Thiamin diphosphate (R07600, EC 1.2.4.4). Catalysed by 2-oxoisovalerate dehydrogenase E1 component subunit alpha: 119640298, BckdhA; 2-oxoisovalerate dehydrogenase E1 component subunit beta: BckdhB.
  Links Thiamin diphosphate + 4-Methyl-2-oxopentanoate and 3-Methyl-1-hydroxybutyl-ThPP. 4-Methyl-2-oxopentanoate + Thiamin diphosphate <=> 3-Methyl-1-hydroxybutyl-ThPP + CO2 (R07601, EC 1.2.4.4). Catalysed by 2-oxoisovalerate dehydrogenase E1 component subunit alpha: 119640298, BckdhA; 2-oxoisovalerate dehydrogenase E1 component subunit beta: BckdhB.
  Links 3-Methyl-1-hydroxybutyl-ThPP + Enzyme N6-(lipoyl)lysine and Thiamin diphosphate + [Dihydrolipoyllysine-residue (2-methylpropanoyl)transferase] S-(3-methylbutanoyl)dihydrolipoyllysine. 3-Methyl-1-hydroxybutyl-ThPP + Enzyme N6-(lipoyl)lysine <=> [Dihydrolipoyllysine-residue (2-methylpropanoyl)transferase] S-(3-methylbutanoyl)dihydrolipoyllysine + Thiamin diphosphate (R07602, EC 1.2.4.4). Catalysed by 2-oxoisovalerate dehydrogenase E1 component subunit alpha: 119640298, BckdhA; 2-oxoisovalerate dehydrogenase E1 component subunit beta: BckdhB.
  Links Thiamin diphosphate + (S)-3-Methyl-2-oxopentanoic acid and 2-Methyl-1-hydroxybutyl-ThPP. (S)-3-Methyl-2-oxopentanoic acid + Thiamin diphosphate <=> 2-Methyl-1-hydroxybutyl-ThPP + CO2 (R07603, EC 1.2.4.4). Catalysed by 2-oxoisovalerate dehydrogenase E1 component subunit alpha: 119640298, BckdhA; 2-oxoisovalerate dehydrogenase E1 component subunit beta: BckdhB.
  Links 2-Methyl-1-hydroxybutyl-ThPP + Enzyme N6-(lipoyl)lysine and Thiamin diphosphate + [Dihydrolipoyllysine-residue (2-methylpropanoyl)transferase] S-(2-methylbutanoyl)dihydrolipoyllysine. 2-Methyl-1-hydroxybutyl-ThPP + Enzyme N6-(lipoyl)lysine <=> [Dihydrolipoyllysine-residue (2-methylpropanoyl)transferase] S-(2-methylbutanoyl)dihydrolipoyllysine + Thiamin diphosphate (R07604, EC 1.2.4.4). Catalysed by 2-oxoisovalerate dehydrogenase E1 component subunit alpha: 119640298, BckdhA; 2-oxoisovalerate dehydrogenase E1 component subunit beta: BckdhB.
  Thiamin diphosphate + 2-Oxoadipate => 4-Carboxy-1-hydroxybutyryl-ThPP. 2-Oxoadipate + Thiamin diphosphate <=> 4-Carboxy-1-hydroxybutyryl-ThPP + CO2 (R13166, EC 1.2.4.-). Catalysed by 2-oxoadipate dehydrogenase E1 component: 119634454.
  4-Carboxy-1-hydroxybutyryl-ThPP + Enzyme N6-(lipoyl)lysine <=> [Dihydrolipoyllysine-residue succinyltransferase] S-glutaryldihydrolipoyllysine + Thiamin diphosphate (R13167, EC 1.2.4.-). Catalysed by 2-oxoadipate dehydrogenase E1 component: 119634454.
  [Dihydrolipoyllysine-residue succinyltransferase] S-glutaryldihydrolipoyllysine => Enzyme N6-(dihydrolipoyl)lysine + Glutaryl-CoA. Glutaryl-CoA + Enzyme N6-(dihydrolipoyl)lysine <=> CoA + [Dihydrolipoyllysine-residue succinyltransferase] S-glutaryldihydrolipoyllysine (R02571, EC 2.3.1.61). Catalysed by 2-oxoglutarate dehydrogenase E2 component (dihydrolipoamide succinyltransferase): 119639455, 119642562.
  [Dihydrolipoyllysine-residue succinyltransferase] S-succinyldihydrolipoyllysine => Succinyl-CoA + Enzyme N6-(dihydrolipoyl)lysine. Succinyl-CoA + Enzyme N6-(dihydrolipoyl)lysine <=> CoA + [Dihydrolipoyllysine-residue succinyltransferase] S-succinyldihydrolipoyllysine (R02570, EC 2.3.1.61). Catalysed by 2-oxoglutarate dehydrogenase E2 component (dihydrolipoamide succinyltransferase): 119639455, 119642562.
  Lipoyl-AMP => Enzyme N6-(lipoyl)lysine. Lipoyl-AMP + Lipoyl-carrier protein E2 <=> Enzyme N6-(lipoyl)lysine + AMP (R12450). Catalysed by lipoyltransferase 1: Lipt1.

Name of this pathway: Lipoic acid metabolism - Glossina fuscipes (tsetse fly)
KEGG pathway gfs00785
Class: Metabolism > Metabolism of cofactors and vitamins

Modules complete in this genome
  Glycine cleavage system (M00621)
  Pyruvate oxidation, pyruvate => acetyl-CoA (M00307)
  Lipoic acid biosynthesis, eukaryotes, octanoyl-ACP => dihydrolipoyl-H (M00882)
  Lipoic acid biosynthesis, animals and bacteria, octanoyl-ACP => dihydrolipoyl-H => dihydrolipoyl-E2 (M00883)
